MapMan bin: RNA processing > pre-mRNA splicing > U2-type-intron-specific major spliceosome > U2 small nuclear ribonucleoprotein particle (snRNP) > splicing factor 3B complex > component SF3B5
Species: Capsicum annuum
Database: MapMan bin assignment (PLAZA 5.0)
Identifier: 16.2.1.2.4.5
Parent bin: RNA processing > pre-mRNA splicing > U2-type-intron-specific major spliceosome > U2 small nuclear ribonucleoprotein particle (snRNP) > splicing factor 3B complex

Genes assigned to this bin (1):
- CAN.G274.30
